Ubiquinone and other terpenoid-quinone biosynthesis - Formosa sediminum
KEGG pathway fop00130
Organism: Formosa sediminum (Prokaryotes > Bacteria > Bacteroidota > Formosa)
The steps and any description are KEGG's general ones. This genome's genes are matched to them by orthology.
Class: Metabolism > Metabolism of cofactors and vitamins

Ubiquinone (UQ), also called coenzyme Q, and plastoquinone (PQ) are electron carriers in oxidative phosphorylation and photosynthesis, respectively. The quinoid nucleus of ubiquinone is derived from the shikimate pathway; 4-hydroxybenzoate is directly formed from chorismate in bacteria, while it can be formed from either chorismate or tyrosine in yeast. The following biosynthesis of terpenoid moiety involves reactions of prenylation, decarboxylation, and three hydroxylations alternating with three methylations. The order of these reactions are somewhat different between bacteria and yeast. Phylloquinone (vitamin K1), menaquinone (vitamin K2), and tocopherol (vitamin E) are fat-soluble vitamins. Phylloquinone is a compound present in all photosynthetic plants serving as a cofactor for photosystem I-mediated electron transport. Menaquinone is an obligatory component of the electron-transfer pathway in bacteria.

## Menaquinone biosynthesis, chorismate (+ polyprenyl-PP) => menaquinol (module M00116, partly present)
1) Chorismate <=> Isochorismate (R01717, EC 5.4.4.2). Catalysed by isochorismate synthase: FNB79_12375.
2) Isochorismate => 2-Succinyl-5-enolpyruvyl-6-hydroxy-3-cyclohexene-1-carboxylate. Isochorismate + 2-Oxoglutarate <=> 2-Succinyl-5-enolpyruvyl-6-hydroxy-3-cyclohexene-1-carboxylate + CO2 (R08165, EC 2.2.1.9). Catalysed by 2-succinyl-5-enolpyruvyl-6-hydroxy-3-cyclohexene-1-carboxylate synthase: menD (FNB79_12380).
3) 2-Succinyl-5-enolpyruvyl-6-hydroxy-3-cyclohexene-1-carboxylate => (1R,6R)-6-Hydroxy-2-succinylcyclohexa-2,4-diene-1-carboxylate. Reaction R08166. No gene is listed for this step.
4) (1R,6R)-6-Hydroxy-2-succinylcyclohexa-2,4-diene-1-carboxylate => 2-Succinylbenzoate. 2-Succinylbenzoate + H2O <=> (1R,6R)-6-Hydroxy-2-succinylcyclohexa-2,4-diene-1-carboxylate (R04031, EC 4.2.1.113). Catalysed by o-succinylbenzoate synthase: FNB79_12410.
5) 2-Succinylbenzoate => 2-Succinylbenzoyl-CoA. ATP + 2-Succinylbenzoate + CoA <=> AMP + Diphosphate + 2-Succinylbenzoyl-CoA (R04030, EC 6.2.1.26). Catalysed by o-succinylbenzoate---CoA ligase: FNB79_12420.
6) 2-Succinylbenzoyl-CoA <=> 1,4-Dihydroxy-2-naphthoyl-CoA. 2-Succinylbenzoyl-CoA <=> 1,4-Dihydroxy-2-naphthoyl-CoA + H2O (R07263, EC 4.1.3.36). Catalysed by naphthoate synthase: FNB79_12395.
7) 1,4-Dihydroxy-2-naphthoyl-CoA => 1,4-Dihydroxy-2-naphthoate. 1,4-Dihydroxy-2-naphthoyl-CoA + H2O <=> 1,4-Dihydroxy-2-naphthoate + CoA (R07262, EC 3.1.2.28). Catalysed by 1,4-dihydroxy-2-naphthoyl-CoA hydrolase: FNB79_12370.
8) 1,4-Dihydroxy-2-naphthoate + all-trans-Polyprenyl diphosphate => Demethylmenaquinol. all-trans-Polyprenyl diphosphate + 1,4-Dihydroxy-2-naphthoate <=> Demethylmenaquinol + Diphosphate + CO2 (R10757, EC 2.5.1.74). Catalysed by 1,4-dihydroxy-2-naphthoate polyprenyltransferase: menA (FNB79_12400).
9) Demethylmenaquinol => Menaquinol. Demethylmenaquinol + S-Adenosyl-L-methionine <=> Menaquinol + S-Adenosyl-L-homocysteine (R09736, EC 2.1.1.163). Catalysed by demethylmenaquinone methyltransferase / 2-methoxy-6-polyprenyl-1,4-benzoquinol methylase: ubiE (FNB79_06920).

## Further reactions
2-Methoxy-6-all-trans-polyprenyl-1,4-benzoquinol => 5-Methoxy-2-methyl-3-(all-trans-polyprenyl)benzene-1,4-diol. S-Adenosyl-L-methionine + 2-Methoxy-6-all-trans-polyprenyl-1,4-benzoquinol <=> S-Adenosyl-L-homocysteine + 5-Methoxy-2-methyl-3-(all-trans-polyprenyl)benzene-1,4-diol (R09737, EC 2.1.1.201). Catalysed by demethylmenaquinone methyltransferase / 2-methoxy-6-polyprenyl-1,4-benzoquinol methylase: ubiE.
2-Polyprenyl-6-methoxy-1,4-benzoquinone + S-Adenosyl-L-methionine <=> 2-Polyprenyl-3-methyl-6-methoxy-1,4-benzoquinone + S-Adenosyl-L-homocysteine (R08774). Catalysed by demethylmenaquinone methyltransferase / 2-methoxy-6-polyprenyl-1,4-benzoquinol methylase: ubiE.
